A KEGG organism pathway
Organism: Bubalus kerabau (carabao) (Eukaryotes > Animals > Mammals > Artiodactyla)
Projected from a reference pathway through KEGG orthologs, so not all of it need apply to this organism.
Only part of this genome's gene assignments is listed here.

Interactions and regulation (reference wiring, genes placed by orthology):
- Key: -> activation, -| inhibition, => induced expression, =| repressed expression, --- binding, -+- dissociation, ..> indirect effect, -/- lost interaction, ... state change.
- CD40LG -> CD40

Genes:
- TNF (129647542): tumor necrosis factor superfamily, member 2 [K03156]
- CD40 (129626029): tumor necrosis factor receptor superfamily member 5 [K03160]
- CD40LG (129639445): tumor necrosis factor ligand superfamily member 5 [K03161]
- 129642101: interleukin 3 [K04736]
- IL5 (129642097): interleukin 5 [K05428]
- IL4 (129642095): interleukin 4 [K05430]
- IL9 (129642218): interleukin 9 [K05432]
- IL13 (129642096): interleukin 13 [K05435]
- IL10 (129653893): interleukin 10 [K05443]
- FCER1G (129656624): high affinity immunoglobulin epsilon receptor subunit gamma [K07983]
- FCER1A (129655948): high affinity immunoglobulin epsilon receptor subunit alpha [K08089]

This pathway is Asthma - Bubalus kerabau (carabao).
KEGG pathway bke05310
Class: Human Diseases > Immune disease
